Organism: Helianthus annuus
Source: MapMan bin assignment (PLAZA 5.0)

Genes assigned to this bin (1):
- HanXRQChr11g0348321

MapMan bin: Chromatin organisation > post-translational histone modification > histone lysine methylation > JmjC group histone demethylase activities > histone demethylase (PKDM11)
Identifier: 12.3.3.8.7
Parent bin: Chromatin organisation > post-translational histone modification > histone lysine methylation > JmjC group histone demethylase activities
